Amino sugar and nucleotide sugar metabolism in unclassified Lachnospiraceae (metagenomic species pangenome msp_1020)
Subsystem of Gut microbiome atlas model msp_1020, a genome-scale metabolic model of unclassified Lachnospiraceae (metagenomic species pangenome msp_1020). It holds 16 reactions.
The model file names no subsystems; reactions are grouped by the subsystem or pathway that their identifiers have in BiGG, VMH, KEGG or MetaCyc, so a group may be only a fragment of its pathway.

- H2O + Chitobiose -> 2 N-Acetyl-D-glucosamine in the cytosol. Hexosaminidase (EC 3.2.1.52), no gene assigned.
- D-Glucosamine1-phosphate <-> D-Glucosamine phosphate in the cytosol. D-Glucosamine 1-phosphate 1,6-phosphomutase (EC 5.4.2.10, 5.4.2.2), no gene assigned.
- CDP-glucose -> H2O + CDP-4-dehydro-6-deoxy-D-glucose in the cytosol. CDPglucose 4,6-hydro-lyase (EC 4.2.1.45), no gene assigned.
- NADH + H+ + CDP-4-dehydro-6-deoxy-D-glucose -> H2O + NAD + CDP-4-dehydro-3,6-dideoxy-D-glucose in the cytosol. CDP-4-dehydro-3,6-dideoxy-D-glucose:NAD+ 3-oxydoreductase (EC 1.17.1.1), no gene assigned.
- NADPH + H+ + CDP-4-dehydro-6-deoxy-D-glucose -> H2O + NADP + CDP-4-dehydro-3,6-dideoxy-D-glucose in the cytosol. CDP-4-dehydro-3,6-dideoxy-D-glucose:NADP+ 3-oxydoreductase (EC 1.17.1.1), no gene assigned.
- CTP + NeuNGc -> PPi + CMP-NeuNGc in the cytosol. CTP:N-acylneuraminate cytidylyltransferase (EC 2.7.7.43), no gene assigned.
- H2O + Phosphoenolpyruvate + N-Acetylmannosamine 6-phosphate -> Phosphate + H+ + N-Acetylneuraminate 9-phosphate in the cytosol. N-Acetylneuraminate 9-phosphate pyruvate-lyase (EC 2.5.1.56, 2.5.1.57), no gene assigned.
- Acetyl-CoA + D-Glucosamine1-phosphate -> CoA + H+ + N-Acetyl-D-glucosamine1-phosphate in the cytosol. Acetyl-CoA:D-glucosamine-1-phosphate N-acetyltransferase (EC 2.3.1.157, 2.3.1.4), no gene assigned.
- UTP + N-Acetyl-D-glucosamine1-phosphate <-> PPi + UDP-N-acetylglucosamine in the cytosol. UTP:N-acetyl-alpha-D-glucosamine-1-phosphate uridylyltransferase (EC 2.7.7.23), no gene assigned.
- UDP-N-acetylglucosamine <-> UDP-N-acetyl-D-mannosamine in the cytosol. UDP-N-acetyl-D-glucosamine 2-epimerase (EC 5.1.3.14), no gene assigned.
- H2O + UDP-N-acetyl-D-mannosamine -> UDP + N-Acetyl-D-mannosamine in the cytosol. rxn01953 (EC 3.1.4.-, 5.1.3.14), no gene assigned.
- H2O + Phosphoenolpyruvate + N-Acetyl-D-mannosamine -> Phosphate + H+ + Neu5Ac in the cytosol. N-Acetylneuraminate pyruvate-lyase (pyruvate-phosphorylating) (EC 2.5.1.56, 4.1.3.19), no gene assigned.
- CTP + Neu5Ac -> PPi + CMP-N-acetylneuraminate in the cytosol. CTP:N-acylneuraminate cytidylyltransferase (EC 2.7.7.43), no gene assigned.
- UDP-N-acetylglucosamine + Phosphoenolpyruvate <-> Phosphate + H+ + UDP-N-acetylglucosamine enolpyruvate in the cytosol. Phosphoenolpyruvate:UDP-N-acetyl-D-glucosamine (EC 2.5.1.7), no gene assigned.
- NADH + H+ + UDP-N-acetylglucosamine enolpyruvate -> NAD + UDP-MurNAc in the cytosol. UDP-N-acetylmuramate:NADP+ oxidoreductase (EC 1.1.1.158), no gene assigned.
- NADPH + H+ + UDP-N-acetylglucosamine enolpyruvate -> NADP + UDP-MurNAc in the cytosol. UDP-N-acetylmuramate:NADP+ oxidoreductase (EC 1.1.1.158), no gene assigned.